# Protein homeostasis > ubiquitin-proteasome system > ubiquitin-fold protein conjugation > RUB/NEDD8 conjugation (neddylation) > RUB activating E1 heterodimer > small component AXR1/AXL

Organism: Ceratophyllum demersum
Source: MapMan bin assignment (PLAZA 5.0)

Genes assigned to this bin (2):
- CDE11G0886
- CDE05G2607

Identifier: 19.2.2.3.2.2
Parent bin: Protein homeostasis > ubiquitin-proteasome system > ubiquitin-fold protein conjugation > RUB/NEDD8 conjugation (neddylation) > RUB activating E1 heterodimer
